Organism: Anaerobranca californiensis DSM 14826. Proteins placed by automatic annotation (unreviewed entries).

Sub-pathway: 5-phospho-alpha-D-ribose 1-diphosphate from D-ribose 5-phosphate (route I)
Step 1 of 1: ribose-phosphate diphosphokinase (EC 2.7.6.1). Genes: prs (SAMN02745227_01457, A0A1M6PJ30)
  D-ribose 5-phosphate + ATP = 5-phospho-alpha-D-ribose 1-diphosphate + AMP + H(+) [RHEA:15609]

Not placed at a step:
Member: phosphopentomutase (EC 5.4.2.7). Genes: deoB (SAMN02745227_00358, A0A1M6L3Q3)
  2-deoxy-alpha-D-ribose 1-phosphate = 2-deoxy-D-ribose 5-phosphate [RHEA:27658]
  alpha-D-ribose 1-phosphate = D-ribose 5-phosphate [RHEA:18793]

Pathway: 5-phospho-alpha-D-ribose 1-diphosphate biosynthesis (metabolic intermediate biosynthesis) in Anaerobranca californiensis DSM 14826.
